GMP biosynthesis in Fusarium pseudoanthophilum

Class: Purine metabolism. Proteins placed by automatic annotation (unreviewed entries).

Sub-pathway: GMP from XMP (L-Gln route)
Step 1 of 1: GMP synthase (glutamine-hydrolyzing) (EC 6.3.5.2). Genes: FPANT_4743 (A0A8H5UPZ2)
  XMP + L-glutamine + ATP + H2O = GMP + L-glutamate + AMP + diphosphate + 2 H(+) [RHEA:11680]
